Fatty acid beta-oxidation in Antrihabitans stalactiti

Class: Lipid metabolism. Proteins placed by automatic annotation (unreviewed entries).

Member: enoyl-CoA hydratase (EC 4.2.1.17); 3-hydroxyacyl-CoA dehydrogenase (EC 1.1.1.35). Genes: FGL95_25655 (A0A848KJZ8)
  a (3S)-3-hydroxyacyl-CoA = a (2E)-enoyl-CoA + H2O [RHEA:16105]
  a (3S)-3-hydroxyacyl-CoA + NAD(+) = a 3-oxoacyl-CoA + NADH + H(+) [RHEA:22432]
  a 4-saturated-(3S)-3-hydroxyacyl-CoA = a (3E)-enoyl-CoA + H2O [RHEA:20724]
Member: 3-hydroxyacyl-CoA dehydrogenase (EC 1.1.1.35). Genes: FGL95_12700 (A0A848KAM3)
  a (3S)-3-hydroxyacyl-CoA + NAD(+) = a 3-oxoacyl-CoA + NADH + H(+) [RHEA:22432]
Other members. Genes: FGL95_16735 (A0A848KCW3), FGL95_17790 (A0A848KJN6)
